# Chromatin organisation > post-translational histone modification > PRC1 bifunctional histone ubiquitination and methylation reader complex > core components > LHP1 modification reader activity > substrate(LHP1) adaptor of regulatory CUL3-BTB ubiquitin ligase

Organism: Arabidopsis thaliana
Source: MapMan bin assignment (MapMan store resource 532)

Genes assigned to this bin (1):
- AT4G08455 (BTB/POZ domain-containing protein)

Identifier: 12.3.4.1.3.3
Parent bin: Chromatin organisation > post-translational histone modification > PRC1 bifunctional histone ubiquitination and methylation reader complex > core components > LHP1 modification reader activity
